Psma2
Organism: Rattus norvegicus (translated from human by orthology)
Identifier: P17220
Protein name: Proteasome subunit alpha type-2

Regulation collected from pathway and interaction resources:
- Signalling regulators without a cited paper, each inhibits Psma2: Snca [Wang]
- A0A0G2JSI8 regulates transcription of Psma2 [HTRIdb; PMID 20610535]
- Foxp3 regulates transcription of Psma2 [HTRIdb; PMID 20554955]
- Binding partners, no direction known: A0A023IKC9 [HINT, Macrophage, SPIKE, Wang; PMID 30833792, 33961781, 9419215, 17145710]; A0A8I5ZNE7 [HINT, Macrophage, Wang; PMID 33961781, 35271311, 15653075, 9620878, 9741626]; A0A8I6ADL0 [Macrophage, Wang; PMID 15653075, 9620878, 9741626]; A6JUD4 [Macrophage, Wang; PMID 15653075, 9620878, 9741626]; A6JWF9 [HINT, Macrophage, Wang; PMID 33961781, 35271311, 15653075, 9620878, 9741626]; A6K5A1 [Macrophage, Wang; PMID 15653075, 9620878, 9741626]; A6KDZ6 [HINT, Macrophage, Wang; PMID 27342858, 33961781, 35271311, 35477760, 15653075, 9620878, 9741626]; Fbxo7 [HINT, Lit-BM-17; PMID 27497298, 33961781]; Pomp [BioGRID, HINT, Wang; PMID 10973495, 33961781, 38600324]; Psma1 [HINT, HPRD, HuRI, IntAct, Lit-BM-17, Macrophage, SPIKE, Wang; PMID 12376572, 14733938, 15225636, 25599644, 27342858, 27428775, 27493187, 27791164, 28292943, 28541292, 29568061, 29636472, 30479383, 31292253, 32783951, 33961781, 34711951, 35271311, 35477760, 35858375, 38097652, 21988832, 32296183, 15887188, 19193609, 26186194, 9419215, 16713569]; Psma3 [HINT, HPRD, IntAct, Lit-BM-17, Macrophage, SPIKE, Wang; PMID 12376572, 14733938, 25599644, 26133119, 27342858, 27428775, 27493187, 27791164, 28292943, 28541292, 29167449, 29636472, 30479383, 31283222, 31292253, 31473102, 32134919, 32783951, 33961781, 34045234, 34228444, 34548400, 34702852, 34711951, 35271311, 35477760, 35858375, 38097652, 38600324, 15887188, 19193609, 9311996, 9419215, 16713569]; Psma4 [HINT, HPRD, IntAct, Lit-BM-17, Macrophage, SPIKE, Wang; PMID 12376572, 14733938, 15225636, 15887188, 17948026, 25599644, 26133119, 27342858, 27428775, 27493187, 27791164, 28292943, 28541292, 29167449, 29636472, 30479383, 31283222, 31292253, 31473102, 32134919, 32783951, 33961781, 34045234, 34228444, 34548400, 34702852, 34711951, 35264557, 35271311, 35477760, 35858375, 38097652, 38600324, 19193609, 9311996, 9419215, 17145710]; Psma5 [HINT, Macrophage, SPIKE, Wang; PMID 12376572, 15887188, 27342858, 27428775, 27493187, 27791164, 28292943, 29636472, 31292253, 33961781, 34711951, 35271311, 35477760, 38097652, 9419215, 17145710]; Psma7 [HINT, HPRD, IntAct, Lit-BM-17, Macrophage, SPIKE, Wang; PMID 12376572, 15225636, 17948026, 25599644, 27342858, 27428775, 27493187, 27791164, 28292943, 28541292, 29167449, 29636472, 30479383, 31283222, 31292253, 31473102, 32134919, 32783951, 33961781, 34045234, 34228444, 34548400, 34702852, 34711951, 35477760, 35858375, 38097652, 38600324, 21900206, 15887188, 19193609, 9419215, 17145710]; Psmb1 [HINT, Macrophage, SPIKE, Wang; PMID 12376572, 15887188, 33961781, 35271311, 9419215, 17145710]; Psmb2 [HINT, Lit-BM-17, Macrophage, SPIKE, Wang; PMID 12376572, 15887188, 17948026, 33961781, 35271311, 35858375, 19193609, 9419215, 17145710]; Psmb3 [HINT, Macrophage, SPIKE, Wang; PMID 12376572, 15887188, 25599644, 26133119, 27342858, 27428775, 27493187, 27791164, 28292943, 28541292, 29167449, 29636472, 30479383, 31283222, 31292253, 31473102, 32134919, 32783951, 33961781, 34045234, 34228444, 34548400, 34702852, 34711951, 35264557, 35271311, 35477760, 35858375, 38097652, 38600324, 9419215, 17145710]; Psmb4 [HINT, Macrophage, SPIKE, Wang; PMID 12376572, 15887188, 33961781, 35271311, 9419215, 17145710]; Psmb5 [HINT, HPRD, Lit-BM-17, Macrophage, SPIKE, Wang; PMID 12376572, 14733938, 15887188, 33961781, 35271311, 19193609, 20980621, 9419215, 17145710]; Psmb6 [HINT, Macrophage, SPIKE, Wang; PMID 12376572, 15887188, 33961781, 35271311, 9419215, 17145710]; Psmb6l1 [HINT, Macrophage, SPIKE, Wang; PMID 12376572, 15887188, 33961781, 35271311, 9419215, 17145710]; Psmb7 [HINT, Macrophage, SPIKE, Wang; PMID 12376572, 15887188, 25599644, 26133119, 27342858, 27428775, 27493187, 27791164, 28292943, 28541292, 29636472, 30479383, 31292253, 31473102, 32134919, 32783951, 33961781, 34548400, 34702852, 34711951, 35264557, 35271311, 35477760, 35858375, 38097652, 38600324, 9419215, 17145710]; Psmb8 [Macrophage, SPIKE, Wang; PMID 9419215, 17145710]; Psmc1 [Macrophage, Wang; PMID 15653075, 9620878, 9741626]; Psmc3 [HINT, Macrophage, SPIKE, Wang; PMID 33961781, 35271311, 15653075, 9620878, 9741626, 16713569]; Psmc4 [HINT, Macrophage, Wang; PMID 27342858, 27428775, 27791164, 28292943, 28541292, 29636472, 30479383, 32783951, 35271311, 35477760, 35858375, 15653075, 9620878, 9741626]; Psmc5 [HINT, Macrophage, Wang; PMID 27342858, 27791164, 28292943, 29636472, 30479383, 32783951, 35271311, 35477760, 35858375, 15653075, 9620878, 9741626]; Psmd11 [HINT, Macrophage, Wang; PMID 27428775, 27791164, 28292943, 28541292, 29636472, 30479383, 32783951, 33961781, 35271311, 35477760, 35858375, 15653075, 9620878, 9741626]; Psmd12 [HINT, Wang; PMID 33961781, 35271311]; Psmd13 [Macrophage, Wang; PMID 15653075, 9620878, 9741626]
- Binding partners, no direction known: Psmd2 [Macrophage, Wang; PMID 15653075, 9620878, 9741626]; Psmd4 [HINT, Macrophage, SPIKE, Wang; PMID 16990800, 35271311, 15653075, 9620878, 9741626]; Psmd6 [HINT, Macrophage, SPIKE, Wang; PMID 17353931, 35271311, 15653075, 9620878, 9741626, 17145710]; Psmd7 [Macrophage, Wang; PMID 15653075, 9620878, 9741626]; Psmd8 [Macrophage, Wang; PMID 15653075, 9620878, 9741626]; Psme1 [HINT, Macrophage, Wang; PMID 33961781, 35271311, 35858375, 15653075]; Psme2 [HINT, Macrophage, Wang; PMID 33961781, 35271311, 35858375, 15653075]; Psme4 [HINT, Wang; PMID 31473102, 32134919, 33961781, 35271311, 35858375]; Psmf1 [HINT, Wang; PMID 33961781, 35271311]; Uchl5 [HINT, Wang; PMID 18922472, 19490896, 35271311]